One subsystem of KBase model GCF_000013445.1, a genome-scale metabolic model of Methanospirillum hungatei JF-1: 41 reactions and 45 genes.
The model file names no subsystems; reactions are grouped by the subsystem or pathway that their identifiers have in BiGG, VMH, KEGG or MetaCyc, so a group may be only a fragment of its pathway.

1. Lead (Pb+2) ABC transporter
   H2O [cytosol] + ATP [cytosol] + Pb [cytosol] => ADP [cytosol] + Phosphate [cytosol] + H+ [cytosol] + Pb [extracellular space]
   Genes: MHUN_RS05130 and MHUN_RS07080

2. oligopeptide-transporting ATPase, EC 3.6.3.23, 3.A.1.5.-
   H2O [cytosol] + ATP [cytosol] + L-alanylglycine [extracellular space] => ADP [cytosol] + Phosphate [cytosol] + H+ [cytosol] + L-alanylglycine [cytosol]
   Genes: (MHUN_RS01060 and MHUN_RS01005 and MHUN_RS01100 and MHUN_RS01215) or (MHUN_RS01110 and MHUN_RS01225 and MHUN_RS01025 and MHUN_RS01045 and MHUN_RS01095) or MHUN_RS01015 or (MHUN_RS17010 and MHUN_RS01235 and MHUN_RS01125 and MHUN_RS01085 and MHUN_RS17005)

3. Dipeptide transport via ABC system (ala-thr), EC 3.A.1.5.-
   H2O [cytosol] + ATP [cytosol] + ala-L-Thr-L [extracellular space] => ADP [cytosol] + Phosphate [cytosol] + H+ [cytosol] + ala-L-Thr-L [cytosol]
   Genes: (MHUN_RS01060 and MHUN_RS01005 and MHUN_RS01100 and MHUN_RS01215) or (MHUN_RS01110 and MHUN_RS01225 and MHUN_RS01025 and MHUN_RS01045 and MHUN_RS01095) or MHUN_RS01015 or (MHUN_RS17010 and MHUN_RS01235 and MHUN_RS01125 and MHUN_RS01085 and MHUN_RS17005)

4. phosphate ABC transporter permease protein
   PPi [cytosol] + H+ [cytosol] => PPi [extracellular space] + H+ [extracellular space]
   Genes: MHUN_RS05340 and MHUN_RS05350

5. Dipeptide transport via ABC system (ala-glu), EC 3.A.1.5.-
   H2O [cytosol] + ATP [cytosol] + ala-L-glu-L [extracellular space] => ADP [cytosol] + Phosphate [cytosol] + H+ [cytosol] + ala-L-glu-L [cytosol]
   Genes: (MHUN_RS01060 and MHUN_RS01005 and MHUN_RS01100 and MHUN_RS01215) or (MHUN_RS01110 and MHUN_RS01225 and MHUN_RS01025 and MHUN_RS01045 and MHUN_RS01095) or MHUN_RS01015 or (MHUN_RS17010 and MHUN_RS01235 and MHUN_RS01125 and MHUN_RS01085 and MHUN_RS17005)

6. oligopeptide-transporting ATPase, EC 3.6.3.23, 3.A.1.5.-
   H2O [cytosol] + ATP [cytosol] + Cys-Gly [extracellular space] => ADP [cytosol] + Phosphate [cytosol] + H+ [cytosol] + Cys-Gly [cytosol]
   Genes: (MHUN_RS01060 and MHUN_RS01005 and MHUN_RS01100 and MHUN_RS01215) or (MHUN_RS01110 and MHUN_RS01225 and MHUN_RS01025 and MHUN_RS01045 and MHUN_RS01095) or MHUN_RS01015 or (MHUN_RS17010 and MHUN_RS01235 and MHUN_RS01125 and MHUN_RS01085 and MHUN_RS17005)

7. Ammonia transport via diffusion
   NH3 [extracellular space] <=> NH3 [cytosol]
   Genes: MHUN_RS04035 and MHUN_RS13060

8. oligopeptide-transporting ATPase, EC 3.6.3.23, 3.A.1.5.-
   H2O [cytosol] + ATP [cytosol] + Gly-Met [extracellular space] => ADP [cytosol] + Phosphate [cytosol] + H+ [cytosol] + Gly-Met [cytosol]
   Genes: (MHUN_RS01060 and MHUN_RS01005 and MHUN_RS01100 and MHUN_RS01215) or (MHUN_RS01110 and MHUN_RS01225 and MHUN_RS01025 and MHUN_RS01045 and MHUN_RS01095) or MHUN_RS01015 or (MHUN_RS17010 and MHUN_RS01235 and MHUN_RS01125 and MHUN_RS01085 and MHUN_RS17005)

9. cytochrome oxidase bo3 (ubiquinol-8: 2.5 protons)
   0.5 O2 [cytosol] + 2.5 H+ [cytosol] + Ubiquinol-8 [cytosol] => H2O [cytosol] + 2.5 H+ [extracellular space] + Ubiquinone-8 [cytosol]
   Genes: MHUN_RS06625 and MHUN_RS11005

10. oligopeptide-transporting ATPase, EC 3.6.3.23, 3.A.1.5.-
   H2O [cytosol] + ATP [cytosol] + ala-L-asp-L [extracellular space] => ADP [cytosol] + Phosphate [cytosol] + H+ [cytosol] + ala-L-asp-L [cytosol]
   Genes: (MHUN_RS01060 and MHUN_RS01005 and MHUN_RS01100 and MHUN_RS01215) or (MHUN_RS01110 and MHUN_RS01225 and MHUN_RS01025 and MHUN_RS01045 and MHUN_RS01095) or MHUN_RS01015 or (MHUN_RS17010 and MHUN_RS01235 and MHUN_RS01125 and MHUN_RS01085 and MHUN_RS17005)

11. Gly-Phe ABC transporters, EC 3.A.1.5.-
   H2O [cytosol] + ATP [cytosol] + Gly-Phe [extracellular space] => ADP [cytosol] + Phosphate [cytosol] + H+ [cytosol] + Gly-Phe [cytosol]
   Genes: (MHUN_RS01060 and MHUN_RS01005 and MHUN_RS01100 and MHUN_RS01215) or (MHUN_RS01110 and MHUN_RS01225 and MHUN_RS01025 and MHUN_RS01045 and MHUN_RS01095) or MHUN_RS01015 or (MHUN_RS17010 and MHUN_RS01235 and MHUN_RS01125 and MHUN_RS01085 and MHUN_RS17005)

12. Gly-Cys ABC transporters, EC 3.A.1.5.-
   H2O [cytosol] + ATP [cytosol] + Gly-Cys [extracellular space] => ADP [cytosol] + Phosphate [cytosol] + H+ [cytosol] + Gly-Cys [cytosol]
   Genes: (MHUN_RS01060 and MHUN_RS01005 and MHUN_RS01100 and MHUN_RS01215) or (MHUN_RS01110 and MHUN_RS01225 and MHUN_RS01025 and MHUN_RS01045 and MHUN_RS01095) or MHUN_RS01015 or (MHUN_RS17010 and MHUN_RS01235 and MHUN_RS01125 and MHUN_RS01085 and MHUN_RS17005)

13. oligopeptide-transporting ATPase, EC 3.6.3.23, 3.A.1.5.-
   H2O [cytosol] + ATP [cytosol] + Gly-Gln [extracellular space] => ADP [cytosol] + Phosphate [cytosol] + H+ [cytosol] + Gly-Gln [cytosol]
   Genes: (MHUN_RS01060 and MHUN_RS01005 and MHUN_RS01100 and MHUN_RS01215) or (MHUN_RS01110 and MHUN_RS01225 and MHUN_RS01025 and MHUN_RS01045 and MHUN_RS01095) or MHUN_RS01015 or (MHUN_RS17010 and MHUN_RS01235 and MHUN_RS01125 and MHUN_RS01085 and MHUN_RS17005)

14. iron (III) dicitrate transport via ABC system
   H2O [cytosol] + ATP [cytosol] + 2 Citrate [extracellular space] + fe3 [extracellular space] => ADP [cytosol] + Phosphate [cytosol] + H+ [cytosol] + 2 Citrate [cytosol] + fe3 [cytosol]
   Genes: MHUN_RS06930 and MHUN_RS00970 and MHUN_RS01505

15. ATP phosphohydrolase (vitamin B12-importing), EC 3.6.3.33
   H2O [cytosol] + ATP [cytosol] + Vitamin B12r [extracellular space] => ADP [cytosol] + Phosphate [cytosol] + H+ [cytosol] + Vitamin B12r [cytosol]
   Genes: MHUN_RS01445 and MHUN_RS01335 and MHUN_RS01500 and MHUN_RS01840 and MHUN_RS06935 and MHUN_RS10470 and MHUN_RS01440 and MHUN_RS01450 and MHUN_RS01345 and MHUN_RS01485 and MHUN_RS01270 and MHUN_RS01340

16. Arsenate transporter
   Arsenate [cytosol] => Arsenate [extracellular space]
   Genes: MHUN_RS15835

17. Inorganic phosphate transporter, EC 2.A.20.-.-
   Phosphate [cytosol] + H+ [cytosol] => Phosphate [extracellular space] + H+ [extracellular space]
   Genes: MHUN_RS05340 and MHUN_RS05350

18. L-tryptophan transport in via proton symport, EC 2.A.3.1.-
   L-Tryptophan [extracellular space] + H+ [extracellular space] <=> L-Tryptophan [cytosol] + H+ [cytosol]
   Genes: MHUN_RS08410

19. Gly-Try ABC transporters, EC 3.A.1.5.-
   H2O [cytosol] + ATP [cytosol] + Gly-Tyr [extracellular space] => ADP [cytosol] + Phosphate [cytosol] + H+ [cytosol] + Gly-Tyr [cytosol]
   Genes: (MHUN_RS01060 and MHUN_RS01005 and MHUN_RS01100 and MHUN_RS01215) or (MHUN_RS01110 and MHUN_RS01225 and MHUN_RS01025 and MHUN_RS01045 and MHUN_RS01095) or MHUN_RS01015 or (MHUN_RS17010 and MHUN_RS01235 and MHUN_RS01125 and MHUN_RS01085 and MHUN_RS17005)

20. cobalt transport in/out via permease (no H+)
   Co2+ [cytosol] <=> Co2+ [extracellular space]
   Genes: corA and MHUN_RS15290

21. oligopeptide-transporting ATPase, EC 3.6.3.23, 3.A.1.5.-
   H2O [cytosol] + ATP [cytosol] + Ala-Leu [extracellular space] => ADP [cytosol] + Phosphate [cytosol] + H+ [cytosol] + Ala-Leu [cytosol]
   Genes: (MHUN_RS01060 and MHUN_RS01005 and MHUN_RS01100 and MHUN_RS01215) or (MHUN_RS01110 and MHUN_RS01225 and MHUN_RS01025 and MHUN_RS01045 and MHUN_RS01095) or MHUN_RS01015 or (MHUN_RS17010 and MHUN_RS01235 and MHUN_RS01125 and MHUN_RS01085 and MHUN_RS17005)

22. nitrate-transporting ATPase, EC 3.6.3.26, 7.3.2.e
   H2O [cytosol] + ATP [cytosol] + Nitrate [extracellular space] => ADP [cytosol] + Phosphate [cytosol] + H+ [cytosol] + Nitrate [cytosol]
   Genes: MHUN_RS00460

23. oligopeptide-transporting ATPase, EC 3.6.3.23
   H2O [cytosol] + ATP [cytosol] + gly-asp-L [extracellular space] => ADP [cytosol] + Phosphate [cytosol] + H+ [cytosol] + gly-asp-L [cytosol]
   Genes: (MHUN_RS01060 and MHUN_RS01005 and MHUN_RS01100 and MHUN_RS01215) or (MHUN_RS01110 and MHUN_RS01225 and MHUN_RS01025 and MHUN_RS01045 and MHUN_RS01095) or MHUN_RS01015 or (MHUN_RS17010 and MHUN_RS01235 and MHUN_RS01125 and MHUN_RS01085 and MHUN_RS17005)

24. Fe(III)dicitrate-ABC transport, EC 3.6.3.34, 7.2.2.r
   H2O [cytosol] + ATP [cytosol] + Fe(III)dicitrate [extracellular space] => ADP [cytosol] + Phosphate [cytosol] + H+ [cytosol] + Fe(III)dicitrate [cytosol]
   Genes: MHUN_RS06930 and MHUN_RS00970 and MHUN_RS01505

25. Dipeptide transport via ABC system (gly-pro-L), EC 3.A.1.5.-
   H2O [cytosol] + ATP [cytosol] + gly-pro-L [extracellular space] => ADP [cytosol] + Phosphate [cytosol] + H+ [cytosol] + gly-pro-L [cytosol]
   Genes: (MHUN_RS01060 and MHUN_RS01005 and MHUN_RS01100 and MHUN_RS01215) or (MHUN_RS01110 and MHUN_RS01225 and MHUN_RS01025 and MHUN_RS01045 and MHUN_RS01095) or MHUN_RS01015 or (MHUN_RS17010 and MHUN_RS01235 and MHUN_RS01125 and MHUN_RS01085 and MHUN_RS17005)

26. sulfate transport in via proton symport, EC 2.A.53.-.-
   Sulfate [extracellular space] + H+ [extracellular space] <=> Sulfate [cytosol] + H+ [cytosol]
   Genes: MHUN_RS02715

27. Gly-Leu ABC transporters, EC 3.A.1.5.-
   H2O [cytosol] + ATP [cytosol] + Gly-Leu [extracellular space] => ADP [cytosol] + Phosphate [cytosol] + H+ [cytosol] + Gly-Leu [cytosol]
   Genes: (MHUN_RS01060 and MHUN_RS01005 and MHUN_RS01100 and MHUN_RS01215) or (MHUN_RS01110 and MHUN_RS01225 and MHUN_RS01025 and MHUN_RS01045 and MHUN_RS01095) or MHUN_RS01015 or (MHUN_RS17010 and MHUN_RS01235 and MHUN_RS01125 and MHUN_RS01085 and MHUN_RS17005)

28. Biotin ABC transporter
   H2O [cytosol] + ATP [cytosol] + BIOT [extracellular space] => ADP [cytosol] + Phosphate [cytosol] + H+ [cytosol] + BIOT [cytosol]
   Genes: MHUN_RS16615

29. O2 transport via diffusion
   O2 [extracellular space] <=> O2 [cytosol]

30. Vitamin ABC transport
   H2O [cytosol] + ATP [cytosol] + Vitamin B12 [extracellular space] => ADP [cytosol] + Phosphate [cytosol] + H+ [cytosol] + Vitamin B12 [cytosol]
   Genes: MHUN_RS01445 and MHUN_RS01335 and MHUN_RS01500 and MHUN_RS01840 and MHUN_RS06935 and MHUN_RS10470 and MHUN_RS01440 and MHUN_RS01450 and MHUN_RS01345 and MHUN_RS01485 and MHUN_RS01270 and MHUN_RS01340

31. Dipeptide transport via ABC system (gly-glu)
   H2O [cytosol] + ATP [cytosol] + gly-glu-L [extracellular space] => ADP [cytosol] + Phosphate [cytosol] + H+ [cytosol] + gly-glu-L [cytosol]
   Genes: (MHUN_RS01060 and MHUN_RS01005 and MHUN_RS01100 and MHUN_RS01215) or (MHUN_RS01110 and MHUN_RS01225 and MHUN_RS01025 and MHUN_RS01045 and MHUN_RS01095) or MHUN_RS01015 or (MHUN_RS17010 and MHUN_RS01235 and MHUN_RS01125 and MHUN_RS01085 and MHUN_RS17005)

32. oligopeptide-transporting ATPase, EC 3.6.3.23, 3.A.1.5.-
   H2O [cytosol] + ATP [cytosol] + Ala-Gln [extracellular space] => ADP [cytosol] + Phosphate [cytosol] + H+ [cytosol] + Ala-Gln [cytosol]
   Genes: (MHUN_RS01060 and MHUN_RS01005 and MHUN_RS01100 and MHUN_RS01215) or (MHUN_RS01110 and MHUN_RS01225 and MHUN_RS01025 and MHUN_RS01045 and MHUN_RS01095) or MHUN_RS01015 or (MHUN_RS17010 and MHUN_RS01235 and MHUN_RS01125 and MHUN_RS01085 and MHUN_RS17005)

33. Dipeptide transport via ABC system (met-ala), EC 3.A.1.5.-
   H2O [cytosol] + ATP [cytosol] + met-L-ala-L [extracellular space] => ADP [cytosol] + Phosphate [cytosol] + H+ [cytosol] + met-L-ala-L [cytosol]
   Genes: (MHUN_RS01060 and MHUN_RS01005 and MHUN_RS01100 and MHUN_RS01215) or (MHUN_RS01110 and MHUN_RS01225 and MHUN_RS01025 and MHUN_RS01045 and MHUN_RS01095) or MHUN_RS01015 or (MHUN_RS17010 and MHUN_RS01235 and MHUN_RS01125 and MHUN_RS01085 and MHUN_RS17005)

34. Dipeptide transport via ABC system (gly-asn), EC 3.A.1.5.-
   H2O [cytosol] + ATP [cytosol] + gly-asn-L [extracellular space] => ADP [cytosol] + Phosphate [cytosol] + H+ [cytosol] + gly-asn-L [cytosol]
   Genes: (MHUN_RS01060 and MHUN_RS01005 and MHUN_RS01100 and MHUN_RS01215) or (MHUN_RS01110 and MHUN_RS01225 and MHUN_RS01025 and MHUN_RS01045 and MHUN_RS01095) or MHUN_RS01015 or (MHUN_RS17010 and MHUN_RS01235 and MHUN_RS01125 and MHUN_RS01085 and MHUN_RS17005)

35. oligopeptide-transporting ATPase, EC 3.6.3.23, 3.A.1.5.-
   H2O [cytosol] + ATP [cytosol] + Ala-His [extracellular space] => ADP [cytosol] + Phosphate [cytosol] + H+ [cytosol] + Ala-His [cytosol]
   Genes: (MHUN_RS01060 and MHUN_RS01005 and MHUN_RS01100 and MHUN_RS01215) or (MHUN_RS01110 and MHUN_RS01225 and MHUN_RS01025 and MHUN_RS01045 and MHUN_RS01095) or MHUN_RS01015 or (MHUN_RS17010 and MHUN_RS01235 and MHUN_RS01125 and MHUN_RS01085 and MHUN_RS17005)

36. CO2 transporter via diffusion
   CO2 [extracellular space] <=> CO2 [cytosol]

37. chlorideion transport out via diffusion
   Cl- [extracellular space] => Cl- [cytosol]

38. Copper transport via ABC system
   H2O [cytosol] + ATP [cytosol] + Cu2+ [extracellular space] => ADP [cytosol] + Phosphate [cytosol] + Cu2+ [cytosol] + H+ [cytosol]
   Genes: MHUN_RS05130 and MHUN_RS07080

39. Copper-transporting ATPase, EC 3.6.3.-, 3.6.3.4, 3.A.3.-.-
   H2O [cytosol] + ATP [cytosol] + Cu2+ [cytosol] => ADP [cytosol] + Phosphate [cytosol] + Cu2+ [extracellular space] + H+ [cytosol]
   Genes: MHUN_RS05130 and MHUN_RS07080

40. Mg2+-importing ATPase, EC 3.6.3.2, 7.2.2.m
   H2O [cytosol] + ATP [cytosol] + Mg [extracellular space] => ADP [cytosol] + Phosphate [cytosol] + H+ [cytosol] + Mg [cytosol]

41. magnesium transport in/out via permease (no H+), EC 1.A.35.-.-
   Mg [cytosol] <=> Mg [extracellular space]
   Genes: corA and MHUN_RS15290

Genes: MHUN_RS05130, MHUN_RS07080, MHUN_RS01060, MHUN_RS01005, MHUN_RS01100, MHUN_RS01215, MHUN_RS01110, MHUN_RS01225, MHUN_RS01025, MHUN_RS01045, MHUN_RS01095, MHUN_RS01015, MHUN_RS17010, MHUN_RS01235, MHUN_RS01125, MHUN_RS01085, MHUN_RS17005, MHUN_RS05340, MHUN_RS05350, MHUN_RS04035, MHUN_RS13060, MHUN_RS06625, MHUN_RS11005, MHUN_RS06930, MHUN_RS00970, MHUN_RS01505, MHUN_RS01445, MHUN_RS01335, MHUN_RS01500, MHUN_RS01840, MHUN_RS06935, MHUN_RS10470, MHUN_RS01440, MHUN_RS01450, MHUN_RS01345, MHUN_RS01485, MHUN_RS01270, MHUN_RS01340, MHUN_RS15835, MHUN_RS08410, corA, MHUN_RS15290, MHUN_RS00460, MHUN_RS02715, MHUN_RS16615

Subsystem: Transport